Nitrate reduction (assimilation) in Poritiphilus flavus

Class: Nitrogen metabolism. Proteins placed by automatic annotation (unreviewed entries).

Other members. Genes: nirB (GTQ38_01020, A0A6L9E7I5)
